One subsystem of EMBL GEMs Streptomyces rochei NRRL B 2410, a genome-scale metabolic model of Streptomyces rochei NRRL B 2410: 3 reactions and 1 gene.
The model file names no subsystems; reactions are grouped by the subsystem or pathway that their identifiers have in BiGG, VMH, KEGG or MetaCyc, so a group may be only a fragment of its pathway.

1. FmnRD dependent monooxygenase  methanesulfonate
   Methanesulfonate + O2 + Flavin mononucleotide reduced → Formaldehyde + FMN + H+ + H2O + Sulfite  (cytosol)
   Genes: P7W03_RS17750

2. FMN dependent monooxygenase  hexanesulfonate
   O2 + Flavin mononucleotide reduced + Hexanesulfonate → FMN + H+ + H2O + Sulfite + Hexanal  (cytosol)
   Genes: P7W03_RS17750

3. FMN dependent monooxygenase  taurine
   O2 + Taurine + Flavin mononucleotide reduced → FMN + H+ + H2O + Sulfite + Aminoacetaldehyde  (cytosol)
   Genes: P7W03_RS17750

Subsystem: Phosphate and sulfur